Clusters of the STRING functional association network
Organism: Oryza meridionalis

Glycoside hydrolase, family 28, and Pectinesterase: A0A0E0C199, A0A0E0C1E1, A0A0E0C553, A0A0E0CBE2, A0A0E0CIN0, A0A0E0DEK5, A0A0E0DGU9, A0A0E0E3U6, A0A0E0ESL8, A0A0E0ETF9, A0A0E0EZQ9, A0A0E0F374
Glycoside hydrolase, family 28, and Pectinesterase, Asp active site: A0A0E0C1E1, A0A0E0C553, A0A0E0CIN0, A0A0E0DEK5, A0A0E0DGU9, A0A0E0ETF9
Structural constituent of chromatin, and Histone H3-K27 methylation: A0A0E0BX49, A0A0E0BX91, A0A0E0BX94, A0A0E0BX96, A0A0E0BXW4, A0A0E0BXW8, A0A0E0C116, A0A0E0C2G4, A0A0E0CA28, A0A0E0CB70, A0A0E0CDC6, A0A0E0CE40, A0A0E0CK54, A0A0E0CK56, A0A0E0CLV7, A0A0E0CQG1, A0A0E0CQN6, A0A0E0CSA4, A0A0E0CTW1, A0A0E0CUB4, A0A0E0CV99, A0A0E0CVK5, A0A0E0CYU3, A0A0E0CZH1, A0A0E0CZJ1, A0A0E0DAL6, A0A0E0DBG3, A0A0E0DE97, A0A0E0DL31, A0A0E0DL41, A0A0E0DRJ3, A0A0E0DSH6, A0A0E0DSI6, A0A0E0DSL4, A0A0E0DSP5, A0A0E0DTC0, A0A0E0DW53, A0A0E0DXA1, A0A0E0DXA3, A0A0E0E025, A0A0E0E0I1, A0A0E0E728, A0A0E0ECS1, A0A0E0ECW1, A0A0E0EHN3, A0A0E0EHN9, A0A0E0EMD5, A0A0E0EMM1, A0A0E0EMM2, A0A0E0EQ89, A0A0E0EQL1, A0A0E0ER47, A0A0E0ER58, A0A0E0ETH5, A0A0E0EUE9, A0A0E0EUN5, A0A0E0F0E7, A0A0E0F135, A0A0E0F480, A0A0E0FCS5
Structural constituent of chromatin, and Histone H3-K27 methylation: A0A0E0BX49, A0A0E0BX94, A0A0E0BX96, A0A0E0BXW4, A0A0E0BXW8, A0A0E0C2G4, A0A0E0CA28, A0A0E0CB70, A0A0E0CDC6, A0A0E0CE40, A0A0E0CK54, A0A0E0CLV7, A0A0E0CQG1, A0A0E0CQN6, A0A0E0CSA4, A0A0E0CTW1, A0A0E0CUB4, A0A0E0CV99, A0A0E0CVK5, A0A0E0CYU3, A0A0E0CZH1, A0A0E0CZJ1, A0A0E0DAL6, A0A0E0DBG3, A0A0E0DE97, A0A0E0DL41, A0A0E0DRJ3, A0A0E0DSH6, A0A0E0DSI6, A0A0E0DSL4, A0A0E0DTC0, A0A0E0DW53, A0A0E0DXA1, A0A0E0E025, A0A0E0E0I1, A0A0E0ECS1, A0A0E0ECW1, A0A0E0EHN3, A0A0E0EHN9, A0A0E0EMD5, A0A0E0EMM1, A0A0E0EMM2, A0A0E0EQ89, A0A0E0EQL1, A0A0E0ETH5, A0A0E0F0E7, A0A0E0F135, A0A0E0F480, A0A0E0FCS5
Structural constituent of chromatin, and Histone H3-K27 methylation: A0A0E0BX96, A0A0E0BXW4, A0A0E0BXW8, A0A0E0C2G4, A0A0E0CA28, A0A0E0CB70, A0A0E0CDC6, A0A0E0CE40, A0A0E0CK54, A0A0E0CLV7, A0A0E0CQG1, A0A0E0CQN6, A0A0E0CSA4, A0A0E0CTW1, A0A0E0CUB4, A0A0E0CV99, A0A0E0CVK5, A0A0E0CZH1, A0A0E0CZJ1, A0A0E0DAL6, A0A0E0DBG3, A0A0E0DE97, A0A0E0DRJ3, A0A0E0DSH6, A0A0E0DSI6, A0A0E0DSL4, A0A0E0DTC0, A0A0E0DW53, A0A0E0DXA1, A0A0E0E025, A0A0E0E0I1, A0A0E0ECW1, A0A0E0EHN3, A0A0E0EHN9, A0A0E0EMD5, A0A0E0EMM2, A0A0E0EQ89, A0A0E0EQL1, A0A0E0ETH5, A0A0E0F0E7, A0A0E0F135, A0A0E0F480, A0A0E0FCS5
Mixed, incl. Nucleosome core, and At5g08430-like: A0A0E0BX96, A0A0E0BXW4, A0A0E0BXW8, A0A0E0C2G4, A0A0E0CA28, A0A0E0CB70, A0A0E0CK54, A0A0E0CQG1, A0A0E0CQN6, A0A0E0CSA4, A0A0E0CUB4, A0A0E0CVK5, A0A0E0CZH1, A0A0E0DBG3, A0A0E0DRJ3, A0A0E0DSH6, A0A0E0DSI6, A0A0E0DSL4, A0A0E0DTC0, A0A0E0DW53, A0A0E0E025, A0A0E0ECW1, A0A0E0EMD5, A0A0E0EMM2, A0A0E0F0E7, A0A0E0F480, A0A0E0FCS5
Nucleosome core, and At5g08430-like: A0A0E0BX96, A0A0E0C2G4, A0A0E0CA28, A0A0E0CB70, A0A0E0CK54, A0A0E0CUB4, A0A0E0CVK5, A0A0E0DBG3, A0A0E0DRJ3, A0A0E0DSH6, A0A0E0DSI6, A0A0E0DSL4, A0A0E0DTC0, A0A0E0DW53, A0A0E0ECW1, A0A0E0EMM2, A0A0E0F0E7, A0A0E0F480, A0A0E0FCS5
Nucleosome core, and At5g08430-like: A0A0E0BX96, A0A0E0CB70, A0A0E0CK54, A0A0E0CUB4, A0A0E0DBG3, A0A0E0DRJ3, A0A0E0DSH6, A0A0E0DSI6, A0A0E0DTC0, A0A0E0ECW1, A0A0E0EMM2, A0A0E0F0E7, A0A0E0F480, A0A0E0FCS5
Mixed, incl. At5g08430-like, and CENP-T/Histone H4, histone fold: A0A0E0BX96, A0A0E0CB70, A0A0E0DSI6, A0A0E0DTC0, A0A0E0ECW1
Mixed, incl. At5g08430-like, and TATA box binding protein associated factor (TAF), histone-like fold domain: A0A0E0CK54, A0A0E0CUB4, A0A0E0DRJ3, A0A0E0DSH6, A0A0E0FCS5
Histone H2A conserved site, and Nucleosomal DNA binding: A0A0E0C2G4, A0A0E0CA28, A0A0E0CVK5, A0A0E0DSL4, A0A0E0DW53
Mixed, incl. Glucomannan 4-beta-mannosyltransferase activity, and Cellular process involved in reproduction in multicellular organism: A0A0E0C3U2, A0A0E0CZY6, A0A0E0D1J1, A0A0E0ECZ0, A0A0E0EXL7, A0A0E0F6E9
Mixed, incl. Snf2, ATP coupling domain, and Zinc finger, CCCH-type, TRM13: A0A0E0BXW4, A0A0E0BXW8, A0A0E0CQG1, A0A0E0E025, A0A0E0EMD5
Mixed, incl. Histone H3-K27 methylation, and Associated with SET domains: A0A0E0CDC6, A0A0E0CE40, A0A0E0CLV7, A0A0E0CTW1, A0A0E0CV99, A0A0E0CZJ1, A0A0E0DAL6, A0A0E0DE97, A0A0E0DXA1, A0A0E0E0I1, A0A0E0EHN3, A0A0E0EHN9, A0A0E0EQ89, A0A0E0EQL1, A0A0E0ETH5, A0A0E0F135
Histone H3-K27 methylation, and JmjN domain: A0A0E0CTW1, A0A0E0CV99, A0A0E0CZJ1, A0A0E0DAL6, A0A0E0E0I1, A0A0E0EHN3, A0A0E0EHN9, A0A0E0EQL1, A0A0E0ETH5, A0A0E0F135
Chromatin silencing complex, and jmjN domain: A0A0E0CTW1, A0A0E0CV99, A0A0E0E0I1, A0A0E0EHN9, A0A0E0EQL1
Mixed, incl. Constitutive heterochromatin assembly, and DNA replication-dependent chromatin assembly: A0A0E0C116, A0A0E0CK56, A0A0E0DSP5, A0A0E0E728, A0A0E0ER47
Mixed, incl. Set1C/COMPASS complex, and PTM/DIR17-like, Tudor domain: A0A0E0BZ30, A0A0E0C5H1, A0A0E0CWZ9, A0A0E0DJP1, A0A0E0DZV4, A0A0E0E6M4, A0A0E0EAV4, A0A0E0EFL6, A0A0E0EGU7, A0A0E0ERU0, A0A0E0EUT2, A0A0E0EZ96, A0A0E0F2H0, A0A0E0F2H9, A0A0E0F3Q5, A0A0E0F9G2, A0A0E0FAF6, A0A0E0FCR0, A0A0E0FEF3
Set1C/COMPASS complex, and PTM/DIR17-like, Tudor domain: A0A0E0BZ30, A0A0E0C5H1, A0A0E0CWZ9, A0A0E0DJP1, A0A0E0E6M4, A0A0E0EFL6, A0A0E0EGU7, A0A0E0EUT2, A0A0E0F2H0, A0A0E0F2H9, A0A0E0F3Q5, A0A0E0F9G2, A0A0E0FAF6
Mixed, incl. Histone methyltransferase complex subunit ASH2, and FY-rich domain, N-terminal region: A0A0E0CWZ9, A0A0E0DJP1, A0A0E0E6M4, A0A0E0F2H9, A0A0E0F3Q5, A0A0E0F9G2
SRA-YDG superfamily, and Histone methyltransferase activity: A0A0E0C4J3, A0A0E0C8B0, A0A0E0C9B7, A0A0E0CCF9, A0A0E0CE48, A0A0E0D5C9, A0A0E0EAL3, A0A0E0EE85, A0A0E0EIP3, A0A0E0EJ37, A0A0E0ELC9, A0A0E0ELD0, A0A0E0ELE0, A0A0E0EP69, A0A0E0ER76, A0A0E0ERE2, A0A0E0EXN7, A0A0E0FA88
Histone H3-K9 methyltransferase, plant, and Histone-lysine N-methyltransferase activity: A0A0E0C4J3, A0A0E0C8B0, A0A0E0C9B7, A0A0E0CCF9, A0A0E0D5C9, A0A0E0EAL3, A0A0E0EIP3, A0A0E0EJ37, A0A0E0ELE0, A0A0E0EP69, A0A0E0ERE2, A0A0E0EXN7, A0A0E0FA88
Histone-lysine N-methyltransferase activity: A0A0E0CCF9, A0A0E0D5C9, A0A0E0EIP3, A0A0E0EJ37, A0A0E0EP69, A0A0E0EXN7
Mixed, incl. Leucine-rich repeat, typical subtype, and Chk1/Chk2(Cds1) mediated inactivation of Cyclin B:Cdk1 complex: A0A0E0BXH6, A0A0E0BYF0, A0A0E0C1U3, A0A0E0C4B1, A0A0E0C8N0, A0A0E0CAK4, A0A0E0CC02, A0A0E0CCH8, A0A0E0CDT3, A0A0E0CI51, A0A0E0CIG1, A0A0E0CKB8, A0A0E0CN63, A0A0E0CNY4, A0A0E0CPF2, A0A0E0CQV6, A0A0E0CUC5, A0A0E0CV14, A0A0E0D1K5, A0A0E0D1T8, A0A0E0D7R2, A0A0E0DA83, A0A0E0DAD2, A0A0E0DAL2, A0A0E0DEK2, A0A0E0DF92, A0A0E0DMW8, MLO-6, A0A0E0DMX1, A0A0E0DPK3, A0A0E0DT80, A0A0E0DUA7, A0A0E0E0V2, A0A0E0E5E4, A0A0E0E5P5, A0A0E0E5P6, A0A0E0E753, A0A0E0E8R1, A0A0E0EJ11, A0A0E0EJ57, A0A0E0EJS9, A0A0E0EQV6, A0A0E0EUK1, A0A0E0EVG8, A0A0E0EVZ0, A0A0E0EWY3, A0A0E0F2T7, A0A0E0F306, A0A0E0F394, A0A0E0F3G5, A0A0E0F5B7, A0A0E0F6S2, A0A0E0F7Q4, A0A0E0F7Q5, A0A0E0F8V3, A0A0E0FD11
Mixed, incl. SET and RING finger associated domain. Domain of unknown function in SET domain containing proteins and in Deinococcus radiodurans DRA1533., and DDE transposase sub-family: A0A0E0CE48, A0A0E0EE85, A0A0E0ELC9, A0A0E0ELD0, A0A0E0ER76
Mostly uncharacterized, incl. Chk1/Chk2(Cds1) mediated inactivation of Cyclin B:Cdk1 complex, and Tensin phosphatase, C2 domain: A0A0E0BYF0, A0A0E0C1U3, A0A0E0C8N0, A0A0E0CAK4, A0A0E0CC02, A0A0E0CCH8, A0A0E0CN63, A0A0E0CNY4, A0A0E0CPF2, A0A0E0CQV6, A0A0E0CUC5, A0A0E0CV14, A0A0E0D1K5, A0A0E0DAD2, A0A0E0DAL2, A0A0E0DEK2, A0A0E0DF92, A0A0E0DMW8, MLO-6, A0A0E0DMX1, A0A0E0DPK3, A0A0E0DT80, A0A0E0DUA7, A0A0E0E5E4, A0A0E0E5P5, A0A0E0E5P6, A0A0E0E753, A0A0E0E8R1, A0A0E0EJ11, A0A0E0EJ57, A0A0E0EJS9, A0A0E0EQV6, A0A0E0EUK1, A0A0E0EVG8, A0A0E0EVZ0, A0A0E0EWY3, A0A0E0F2T7, A0A0E0F306, A0A0E0F5B7, A0A0E0F7Q4, A0A0E0F8V3
Mostly uncharacterized, incl. Tensin phosphatase, C2 domain, and Chk1/Chk2(Cds1) mediated inactivation of Cyclin B:Cdk1 complex: A0A0E0BYF0, A0A0E0C1U3, A0A0E0C8N0, A0A0E0CAK4, A0A0E0CC02, A0A0E0CCH8, A0A0E0CN63, A0A0E0CPF2, A0A0E0CQV6, A0A0E0CUC5, A0A0E0CV14, A0A0E0D1K5, A0A0E0DAD2, A0A0E0DAL2, A0A0E0DMW8, MLO-6, A0A0E0DMX1, A0A0E0DT80, A0A0E0DUA7, A0A0E0E5E4, A0A0E0E5P5, A0A0E0E753, A0A0E0E8R1, A0A0E0EJ11, A0A0E0EJS9, A0A0E0EQV6, A0A0E0EUK1, A0A0E0EVG8, A0A0E0EWY3, A0A0E0F2T7, A0A0E0F5B7, A0A0E0F7Q4, A0A0E0F8V3
Mostly uncharacterized, incl. Zinc finger protein WIP, and QUIRKY-like, third C2 domain: A0A0E0C8N0, A0A0E0CAK4, A0A0E0CN63, A0A0E0CPF2, A0A0E0CUC5, A0A0E0CV14, A0A0E0D1K5, A0A0E0DAD2, A0A0E0DMW8, MLO-6, A0A0E0DUA7, A0A0E0E5E4, A0A0E0E753, A0A0E0E8R1, A0A0E0EUK1, A0A0E0F2T7, A0A0E0F5B7
Histone deacetylation, and HDACs deacetylate histones: A0A0E0BVW9, A0A0E0BVX6, A0A0E0C2Y9, A0A0E0C3X9, A0A0E0C931, A0A0E0CCI9, A0A0E0CFL2, A0A0E0CHV3, A0A0E0CHW8, A0A0E0CKA2, A0A0E0CKK4, A0A0E0CNV6, A0A0E0CQL0, A0A0E0CT31, A0A0E0D2Q8, A0A0E0D8U0, A0A0E0DAT5, A0A0E0DB39, A0A0E0DB48, A0A0E0DB54, A0A0E0DDT3, A0A0E0DKF7, A0A0E0DKP9, A0A0E0DL43, A0A0E0DLF5, A0A0E0DPY1, A0A0E0DRZ6, A0A0E0DV36, A0A0E0DXZ4, A0A0E0DZE7, A0A0E0E171, A0A0E0E190, A0A0E0E262, A0A0E0E321, A0A0E0E377, A0A0E0E683, A0A0E0E6M1, A0A0E0EBH7, A0A0E0EHR8, A0A0E0EJ55, A0A0E0EKI4, A0A0E0EKI6, A0A0E0EKK9, A0A0E0EP95, A0A0E0EST2, A0A0E0F3A4, A0A0E0F9N6, A0A0E0FAA6, A0A0E0FEE3
Histone deacetylation, and ARID DNA-binding domain: A0A0E0BVW9, A0A0E0BVX6, A0A0E0C2Y9, A0A0E0C3X9, A0A0E0C931, A0A0E0CCI9, A0A0E0CFL2, A0A0E0CHV3, A0A0E0CHW8, A0A0E0CKA2, A0A0E0CKK4, A0A0E0CNV6, A0A0E0CQL0, A0A0E0D2Q8, A0A0E0DAT5, A0A0E0DB39, A0A0E0DB48, A0A0E0DDT3, A0A0E0DKF7, A0A0E0DKP9, A0A0E0DLF5, A0A0E0DPY1, A0A0E0DRZ6, A0A0E0DV36, A0A0E0DXZ4, A0A0E0DZE7, A0A0E0E171, A0A0E0E262, A0A0E0E321, A0A0E0E377, A0A0E0E683, A0A0E0E6M1, A0A0E0EBH7, A0A0E0EHR8, A0A0E0EJ55, A0A0E0EKI4, A0A0E0EKI6, A0A0E0EKK9, A0A0E0EP95, A0A0E0EST2, A0A0E0F3A4, A0A0E0F9N6, A0A0E0FAA6, A0A0E0FEE3
Histone deacetylation, and AT-rich interactive domain-containing protein 3: A0A0E0BVW9, A0A0E0BVX6, A0A0E0C2Y9, A0A0E0C3X9, A0A0E0C931, A0A0E0CFL2, A0A0E0CHV3, A0A0E0CHW8, A0A0E0CKA2, A0A0E0CKK4, A0A0E0CNV6, A0A0E0CQL0, A0A0E0D2Q8, A0A0E0DAT5, A0A0E0DB39, A0A0E0DDT3, A0A0E0DKP9, A0A0E0DLF5, A0A0E0DRZ6, A0A0E0DV36, A0A0E0DZE7, A0A0E0E262, A0A0E0E321, A0A0E0E377, A0A0E0E683, A0A0E0EKI4, A0A0E0EKI6, A0A0E0EKK9, A0A0E0EST2, A0A0E0F3A4, A0A0E0F9N6, A0A0E0FAA6, A0A0E0FEE3
Mixed, incl. Zinc finger protein WIP, and QUIRKY-like, third C2 domain: A0A0E0C8N0, A0A0E0CAK4, A0A0E0CPF2, A0A0E0E753, A0A0E0E8R1, A0A0E0F2T7
Histone deacetylation, and HMGB9-like, ARID/BRIGHT DNA binding domain: A0A0E0BVW9, A0A0E0BVX6, A0A0E0C2Y9, A0A0E0C3X9, A0A0E0CFL2, A0A0E0CHV3, A0A0E0CHW8, A0A0E0CKA2, A0A0E0CKK4, A0A0E0CNV6, A0A0E0D2Q8, A0A0E0DAT5, A0A0E0DB39, A0A0E0DDT3, A0A0E0DKP9, A0A0E0DLF5, A0A0E0DRZ6, A0A0E0DZE7, A0A0E0E262, A0A0E0E321, A0A0E0E377, A0A0E0E683, A0A0E0EKI4, A0A0E0EKK9, A0A0E0EST2, A0A0E0F9N6, A0A0E0FAA6
Histone deacetylase family, and Histone deacetylation: A0A0E0BVX6, A0A0E0C3X9, A0A0E0CFL2, A0A0E0CHW8, A0A0E0CKA2, A0A0E0CNV6, A0A0E0D2Q8, A0A0E0DAT5, A0A0E0DB39, A0A0E0DDT3, A0A0E0DLF5, A0A0E0DRZ6, A0A0E0DZE7, A0A0E0E262, A0A0E0E321, A0A0E0E377, A0A0E0EKK9, A0A0E0EST2, A0A0E0F9N6, A0A0E0FAA6
Histone deacetylase family, and Histone H3 deacetylation: A0A0E0C3X9, A0A0E0CKA2, A0A0E0DAT5, A0A0E0DB39, A0A0E0DDT3, A0A0E0DLF5, A0A0E0DRZ6, A0A0E0DZE7, A0A0E0E262, A0A0E0E321, A0A0E0E377, A0A0E0EKK9, A0A0E0EST2, A0A0E0F9N6, A0A0E0FAA6
Mixed, incl. Histone deacetylase family, and HMGB9-like, ARID/BRIGHT DNA binding domain: A0A0E0CKA2, A0A0E0DAT5, A0A0E0DZE7, A0A0E0EKK9, A0A0E0EST2, A0A0E0FAA6
Histone H3 deacetylation, and Histone deacetylase family: A0A0E0DB39, A0A0E0DDT3, A0A0E0DLF5, A0A0E0E321, A0A0E0F9N6
Mixed, incl. CBF1-interacting co-repressor CIR, N-terminal domain, and Sin3, C-terminal: A0A0E0C2Y9, A0A0E0CHV3, A0A0E0CKK4, A0A0E0DKP9, A0A0E0E683
Mixed, incl. Domain of unknown function DUF1087, and Regulation of mitotic recombination: A0A0E0DB48, A0A0E0DKF7, A0A0E0E171, A0A0E0E6M1, A0A0E0EBH7, A0A0E0EHR8
Mixed, incl. Nucleosome assembly protein (NAP), and Recognition and association of DNA glycosylase with site containing an affected purine: A0A0E0BX88, A0A0E0BX90, A0A0E0C2H0, A0A0E0C6P6, A0A0E0C6P7, A0A0E0CWA7, A0A0E0DU93, A0A0E0DX06, A0A0E0E0H2, A0A0E0ECS2, A0A0E0EJ19, A0A0E0ELN1, A0A0E0F6E6
